Peptidoglycan recycling in Cyanobium usitatum str. Tous

Class: Cell wall biogenesis. Proteins placed by automatic annotation (unreviewed entries).

Member: anhydro-N-acetylmuramic acid kinase (EC 2.7.1.170). Genes: anmK (C7K55_09830, A0A2P7MTH7)
  1,6-anhydro-N-acetyl-beta-muramate + ATP + H2O = N-acetyl-D-muramate 6-phosphate + ADP + H(+) [RHEA:24952]
